A KEGG organism pathway
Organism: Halorhodospira halophila (Prokaryotes > Bacteria > other Gammaproteobacteria > Halorhodospira)
Projected from a reference pathway through KEGG orthologs, so not all of it need apply to this organism.

## Reaction sequence 1
1. L-Serine => O-Acetyl-L-serine. L-Serine + Acetyl-CoA <=> O-Acetyl-L-serine + CoA (R00586, EC 2.3.1.30). Catalysed by serine O-acetyltransferase: Hhal_1794.
2. O-Acetyl-L-serine + Hydrogen sulfide => L-Cysteine. O-Acetyl-L-serine + Hydrogen sulfide <=> L-Cysteine + Acetate (R00897, EC 2.5.1.47). Catalysed by cysteine synthase: Hhal_0556, Hhal_1694.

## Reaction sequence 2
1. Sulfate <=> Adenylyl sulfate. ATP + Sulfate <=> Diphosphate + Adenylyl sulfate (R00529, EC 2.7.7.4). Catalysed by bifunctional enzyme CysN/CysC: Hhal_2354; sulfate adenylyltransferase subunit 2: Hhal_2353.
2. Adenylyl sulfate => 3'-Phosphoadenylyl sulfate. ATP + Adenylyl sulfate <=> ADP + 3'-Phosphoadenylyl sulfate (R00509, EC 2.7.1.25). Catalysed by adenylylsulfate kinase: Hhal_2350; bifunctional enzyme CysN/CysC: Hhal_2354.
3. 3'-Phosphoadenylyl sulfate => Sulfite. Thioredoxin + 3'-Phosphoadenylyl sulfate <=> Thioredoxin disulfide + Sulfite + Adenosine 3',5'-bisphosphate (R02021, EC 1.8.4.8). Catalysed by phosphoadenosine phosphosulfate reductase: Hhal_1777.
4. Sulfite <=> Hydrogen sulfide. Hydrogen sulfide + 3 NADP+ + 3 H2O <=> Sulfite + 3 NADPH + 3 H+ (R00858, EC 1.8.1.2). Catalysed by sulfite reductase (NADPH) flavoprotein alpha-component: Hhal_0187.

## Reaction sequence 3 (genes listed for only part of it)
1. Sulfate <=> Adenylyl sulfate. Reaction R00529 (Hhal_2354, Hhal_2353), as in step 1 of reaction sequence 2.
2. Adenylyl sulfate <=> Sulfite. Reaction R08553. No gene is listed for this step.
3. Sulfite <=> Protein-trisulfide. Protein-trisulfide + NAD+ + 3 H2O <=> Protein dithiol + Sulfite + NADH + H+ (R00861, EC 1.8.1.22). Catalysed by dissimilatory sulfite reductase alpha subunit: Hhal_1951; dissimilatory sulfite reductase beta subunit: Hhal_1952; dissimilatory sulfite reductase flavoprotein subunit: Hhal_1959.
4. Protein-trisulfide <=> Hydrogen sulfide. Hydrogen sulfide + Protein dithiol + 2 p-Benzoquinone <=> Protein-trisulfide + 2 Hydroquinone (R13227, EC 1.8.5.10). Catalysed by [DsrC]-trisulfide reductase subunit M: Hhal_1957; [DsrC]-trisulfide reductase subunit K: Hhal_1958; [DsrC]-trisulfide reductase subunit J: Hhal_1960; [DsrC]-trisulfide reductase subunit O: Hhal_1961; [DsrC]-trisulfide reductase subunit P: Hhal_1962.

## Further reactions
* 3-(Methylthio)propanoyl-CoA => 3-(Methylthio)acryloyl-CoA. 3-(Methylthio)propanoyl-CoA + Acceptor <=> 3-(Methylthio)acryloyl-CoA + Reduced acceptor (R11130, EC 1.3.99.41). Catalysed by 3-(methylsulfanyl)propanoyl-CoA dehydrogenase: Hhal_1493.
* Thiosulfate => Sulfate. Thiosulfate + 5 H2O + 8 Ferricytochrome c <=> 2 Sulfate + 8 Ferrocytochrome c + 10 H+ (R10151). Catalysed by S-sulfosulfanyl-L-cysteine sulfohydrolase: Hhal_1939; sulfur-oxidizing protein SoxY: Hhal_1941; sulfur-oxidizing protein SoxZ: Hhal_1942.
* Hydrogen sulfide => Sulfur. Hydrogen sulfide + 2 Ferricytochrome c <=> Sulfur + 2 Ferrocytochrome c + 2 H+ (R09499, EC 1.8.2.3). Catalysed by sulfide dehydrogenase [flavocytochrome c] flavoprotein chain: Hhal_1331, Hhal_1945, Hhal_1163; cytochrome subunit of sulfide dehydrogenase: Hhal_1330, Hhal_1946, Hhal_1162.
* 3'-Phosphoadenylyl sulfate => Adenylyl sulfate. 3'-Phosphoadenylyl sulfate + H2O <=> Adenylyl sulfate + Orthophosphate (R00508, EC 3.1.3.7). Catalysed by 3'(2'), 5'-bisphosphate nucleotidase: Hhal_2058.
* O-Succinyl-L-homoserine + Hydrogen sulfide => Succinate + L-Homocysteine. O-Succinyl-L-homoserine + Hydrogen sulfide <=> L-Homocysteine + Succinate (R01288, EC 2.5.1.-). Catalysed by O-succinylhomoserine sulfhydrylase: Hhal_1797.
* Hydrogen sulfide => Polysulfide. n Hydrogen sulfide + n Quinone <=> Polysulfide + n Hydroquinone (R10152, EC 1.8.5.4). Catalysed by sulfide:quinone oxidoreductase: Hhal_1665.
* Sulfite => Sulfate. Sulfite + Quinone + H2O <=> Sulfate + Hydroquinone (R11487, EC 1.8.5.6). Catalysed by sulfite dehydrogenase (quinone) subunit SoeA: Hhal_1936; sulfite dehydrogenase (quinone) subunit SoeB: Hhal_1935; sulfite dehydrogenase (quinone) subunit SoeC: Hhal_1934.
* Thiosulfate => Sulfite. Thiosulfate + Cyanide ion <=> Sulfite + Thiocyanate (R01931, EC 2.8.1.1). Catalysed by thiosulfate/3-mercaptopyruvate sulfurtransferase: Hhal_0224.
* Thiosulfate <=> Hydrogen sulfide + Sulfite. Thiosulfate + Menaquinol <=> Sulfite + Hydrogen sulfide + Menaquinone (R10149, EC 1.8.5.5). Catalysed by thiosulfate reductase / polysulfide reductase chain A: Hhal_1166.
* L-Homoserine => O-Succinyl-L-homoserine. Succinyl-CoA + L-Homoserine <=> CoA + O-Succinyl-L-homoserine (R01777, EC 2.3.1.46). Catalysed by homoserine O-acetyltransferase/O-succinyltransferase: Hhal_0949.
* Trithionate + HO- + NAD+ + 2 H2O <=> 3 HSO3- + NADH + H+ (R00295, EC 1.8.1.22). Catalysed by dissimilatory sulfite reductase alpha subunit: Hhal_1951; dissimilatory sulfite reductase beta subunit: Hhal_1952; dissimilatory sulfite reductase flavoprotein subunit: Hhal_1959.

Name of this pathway: Sulfur metabolism - Halorhodospira halophila
KEGG pathway hha00920
Class: Metabolism > Energy metabolism

## Modules complete in this genome
* Cysteine biosynthesis, serine => cysteine (M00021)
* Sulfide oxidation, sulfide => sulfur (M00985)
